Organism: Powellomyces hirtus. Proteins placed by automatic annotation (unreviewed entries).

Other members. Genes: PhCBS80983_g01479 (A0A507EAV2)

Pathway: trehalose biosynthesis (glycan biosynthesis) in Powellomyces hirtus.
